Pathway: Sesquiterpenoid and triterpenoid biosynthesis - Halorhabdus sp. BNX81
KEGG pathway habn00909
Organism: Halorhabdus sp. BNX81 (Prokaryotes > Archaea > Methanobacteriota > Halorhabdus)
Derived from the reference map by orthology, which does not show that the pathway is active here.
Class: Metabolism > Metabolism of terpenoids and polyketides

Sesquiterpenoids (C15 terpenoids) are a group of terpenoids consisting of three isoprene units. They are derive from farnesyl diphosphate (FPP) and can be cyclized to produce various skeletal structures. Sesquiterpenoid biosynthesis begins with the loss of diphosphate from FPP under the action of sesquiterpene synthesis enzymes, generating an allylic cation that is highly susceptible to intramolecular attacks. Cyclization of the farnesyl cation may take place onto either of the remaining double bonds with the result that 6-, 10-, or 11-membered rings may be formed. Many sesquiterpenoids have been isolated from plants, fungi, marine organisms, and Streptomyces species. This map shows a few examples of acyclic and cyclic sesquiterpenoids.

Reactions:
* trans,trans-Farnesyl diphosphate => Presqualene diphosphate. 2 trans,trans-Farnesyl diphosphate <=> Diphosphate + Presqualene diphosphate (R00702, EC 2.5.1.21). Catalysed by farnesyl-diphosphate farnesyltransferase: fdfT (HBNXHr_0672).
* Presqualene diphosphate => Squalene. Presqualene diphosphate + NADPH + H+ <=> Diphosphate + Squalene + NADP+ (R02872, EC 2.5.1.21). Catalysed by farnesyl-diphosphate farnesyltransferase: fdfT.
